seleno-amino acid biosynthesis (plants)

Organism: Ostreococcus lucimarinus
Source: OlucimarinusCyc enzyme list, placed on PMN pathways by enzyme name (computationally predicted pathway/genome database)

Steps:
1. L-serine + acetyl-CoA => O-acetyl-L-serine + coenzyme A (EC 2.3.1.30; SERINE-O-ACETTRAN-RXN)
   enzyme: serine acetyltransferase, encoded by GWEUK.16.156.1, E_GWEUK.11.307.1, OST_07_020_083
2. O-acetyl-L-serine + hydrogen selenide => L-selenocysteine + acetate + H+ (EC 2.5.1.47; RXN-12726)
   enzyme: selenocysteine synthase, encoded by E_GWEUK.7.146.1
3. L-selenocysteine + O-phospho-L-homoserine => phosphate + L-selenocystathionine (EC 2.5.1; RXN-12728)
   no enzyme is linked to this step in the database
4. L-selenocystathionine + H2O => seleno-L-homocysteine + pyruvate + ammonium (EC 4.4.1.13; RXN-12729)
   no enzyme is linked to this step in the database
5. seleno-L-homocysteine + 5-methyltetrahydropteroyl tri-L-glutamate => L-selenomethionine + tetrahydropteroyl tri-L-glutamate (EC 2.1.1.14; RXN-12730)
   no enzyme is linked to this step in the database

Genes (4): GWEUK.16.156.1, E_GWEUK.11.307.1, OST_07_020_083, E_GWEUK.7.146.1

Identifier: PWY-6936
Synonyms: Se-amino acid biosynthesis; L-selenocysteine and L-selenomethionine biosynthesis
Pathway class: Other Amino Acid Biosynthesis
Evidence in the reference record: computational

Summary (from the reference record of this pathway):
General Background Selenium is an essential micronutrient for animals and humans but has not yet been proven to be an essential micronutrient for land plants [PMID 11683552, 16307305]. There is evidence, however, of Chlamydomonas proteins that contains a selenocysteine residue suggesting that algal species might also require Se0 [PMID 17105189, 12110581]. The health requirement of Se0 for humans and animals can be met by crops and forage plants that contain selenocompounds. Helianthus annuus among the oilseed crops was shown to be a good source for this micronutrient [PMID 15012198]. In addition, there is evidence that certain seleno-compounds, including selenomethionine, have anti-carcinogenic properties [PMID 14748935]. Despite its importance as a micronutrient, higher concentrations of Se0 are toxic to humans, other animals, and plants largely because transporters and enzymes involved in sulfur and sulfo-compound metabolism can often erroneously substitute Se0 for sulfur and can misincorporate seleno-amino acids into proteins [PMID 21913064, 12753978, 16661781]. In general, plants take up both selenate and selenite from soil. A series of reduction steps converts selenate to selenide / hydrogen selenide and this is assimilated into the seleno-amino acids selenocysteine and selenomethionine [PMID 19309459]. In Se accumulator plants, these seleno-amino acids may be modified to create organic seleno-compounds for storage. Seasonal weeds like Silene gallica and Avena sterilis ludoviciana along with perennial weeds like Cirsium arvense employ this strategy and accumulate high amounts of Se0 [PMID 19800657]. Se accumulation can help to protect plants against attacks by prairie dogs, insects, and fungi (see refs in [PMID 21628258]). Other plants, like Arabidopsis thaliana col generate seleno-compounds as well, but rather than storing them, they transform them into less toxic volatile compounds such as dimethyl selenide (DMSe) that can then be released from the plants [PMID 10759525]. This process is also called phytovolatilization [PMID 19656903]. While these strategies directly benefit the plants that employ them, they can also be put to use for the phytoremediation of seleniferous soils that contain dangerously high amounts of Se0. Numerous insights into endogenous seleno-compound metabolism in plants have been gained through efforts to engineer plants that show improved selenium phytoremediation abilities [PMID 15005814, 19800657, 19893365, 17445958, 10759525]. About this pathway Selenocysteine formation likely parallels the cysteine biosynthetic pathway in plants, and may use many of the same enzymes.The first step in cysteine biosynthesis involes a serine acetyltransferase (SAT). While there is definite evidence of enzymes capable of producing O-acetyl-L-serine in Arabidopsis and many other plant species, these enzymes have not yet been explicitly linked to selenium metabolism in planta. In fact, when SAT activity is compared across different Astragalus species that accumulate vastly different levels of selenium, no correlation is detected [PMID 15941393]. Selenocysteine formation is likely to be catalyzed by O-acetyl-L-serine (thiol) lyase (OAS-TL) enzymes and selenocysteine production in the presence of O-acteyl-serine has been measured in a number of plants including including Pisum sativum (pea), clover, and several Astralagus species. This activity could be competitively inhibited by sulfur, and conversely, cysteine biosynthesis could be competetively inhibited by selenium, arguing that these reactions are catalyzed by the same enzymes. Direct evidence for OAS-TL-based production of selenocysteine has only been demonstrated in the bacteria Paracoccus denitrificans to date [PMID 14692], but it is likely that plant OAS-TLs catalyze this reaction, too. L-selenocystathionine production probably depends on the activity of the cystathionine synthase enzymes that play a comparable role in sulfate metabolism. Over-expression of an Arabidopsis CGS1 enzyme in Brassica juncea appears to increase flux through this pathway and leads to higher levels of volatile selenium compound production [PMID 14618405]. Evidence for activity of the next enzyme in the pathway, β-(seleno)cystathionine lyase can be detected in plant extracts from several species including selenium non-accumulators, such as spinach (see L-cystathione β-lyase / β L-selenocystathionase ), pea and Se accumulators, such as Astragalus bisulcatus. As seen for many other enzymes in this pathway, it is active with both the sulfur and selenium analogs. The final step toward selenomethionine biosynthesis could be catalyzed by at least three different types of enzymes if the proteins involved in methionine biosynthesis II also participate in selenomethionine (Se-Met) metabolism. For instance, E.coli has both cobalamin-dependent (2.1.1.13) and cobalamin-independent enzymes (2.1.1.14) that can catalyze the formation of Se-Met [PMID 11078203]. No cobalamin-independent candidates have been found in Arabidopsis. On the other hand, it does have three cobalamin-independent methionine synthases (see 2.1.14) which could also potentially accept selenohomocysteine, but their role in seleno-amino acid biosynthesis has not yet been tested [PMID 15024005]. These seleno-amino acids can be misincorporated during protein synthesis. To prevent this, selenium accumulating or hyperaccumulating plants typically transform them into non-coding seleno-amino acids, such as Se-methylselenocysteine or other related compounds. Non-accumulating plants employ a different strategy and further metabolize these seleno-amino acids into the production of volatile compounds that can be released into the atmosphere [PMID 16307305].
